Organism: Gymnodinialimonas ceratoperidinii. Proteins placed by automatic annotation (unreviewed entries).

Sub-pathway: L-homocysteine from O-succinyl-L-homoserine
Step 1 of 1. Genes: metZ (KYE46_12355, A0A8F6Y999)
  O-succinyl-L-homoserine + hydrogen sulfide = L-homocysteine + succinate [RHEA:27826]

Sub-pathway: L-homoserine from L-aspartate
Step 1 of 3: aspartate kinase (EC 2.7.2.4). Genes: KYE46_06690 (A0A8F6U034)
  L-aspartate + ATP = 4-phospho-L-aspartate + ADP [RHEA:23776]
Step 2 of 3: aspartate-semialdehyde dehydrogenase (EC 1.2.1.11). Genes: asd (KYE46_01505, A0A8F6YBD4)
  L-aspartate 4-semialdehyde + phosphate + NADP(+) = 4-phospho-L-aspartate + NADPH + H(+) [RHEA:24284]

Sub-pathway: O-acetyl-L-homoserine from L-homoserine
Step 1 of 1: homoserine O-acetyltransferase (EC 2.3.1.31). Genes: metA (KYE46_10610, A0A8F6TV29)
  L-homoserine + acetyl-CoA = O-acetyl-L-homoserine + CoA [RHEA:13701]

Pathway: L-methionine biosynthesis via de novo pathway (amino-acid biosynthesis) in Gymnodinialimonas ceratoperidinii.
